Organism: Pichia membranifaciens NRRL Y-2026. Proteins placed by automatic annotation (unreviewed entries).

Other members. Genes: PICMEDRAFT_73481 (A0A1E3NKZ8)

Pathway: fatty acid beta-oxidation (lipid metabolism) in Pichia membranifaciens NRRL Y-2026.
